One subsystem of EMBL GEMs Enterococcus canis NBRC 100695, a genome-scale metabolic model of Enterococcus canis NBRC 100695: 35 reactions and 17 genes.
The model file names no subsystems; reactions are grouped by the subsystem or pathway that their identifiers have in BiGG, VMH, KEGG or MetaCyc, so a group may be only a fragment of its pathway.

reaction | equation | compartment | EC | gene rule | PMID
4 aminobutyrate reversible transport in via proton symport | 4-Aminobutanoate [extracellular space] + H+ [extracellular space] ⇌ 4-Aminobutanoate [cytosol] + H+ [cytosol] | several | - | WP_067392336.1 | -
Acetoacetate transport via proton symport | Acetoacetate [extracellular space] + H+ [extracellular space] ⇌ Acetoacetate [cytosol] + H+ [cytosol] | several | - | - | -
Acetaldehyde reversible transport | Acetaldehyde [extracellular space] ⇌ Acetaldehyde [cytosol] | several | - | none (spontaneous) | -
N-acetylneuraminate proton symport | N-Acetylneuraminate [extracellular space] + H+ [extracellular space] → N-Acetylneuraminate [cytosol] + H+ [cytosol] | several | - | WP_067389410.1 | -
L arganine reversible transport via proton symport | L-Arginine [extracellular space] + H+ [extracellular space] → L-Arginine [cytosol] + H+ [cytosol] | several | - | WP_067394856.1 | -
Butyrate transport via proton symport, reversible | Butyrate (n-C4:0) [extracellular space] + H+ [extracellular space] ⇌ Butyrate (n-C4:0) [cytosol] + H+ [cytosol] | several | - | - | -
Benzoate transport (diffusion) | Benzoate [extracellular space] ⇌ Benzoate [cytosol] | several | - | none (spontaneous) | -
Choline transport via proton symport | Choline [extracellular space] + H+ [extracellular space] ⇌ Choline [cytosol] + H+ [cytosol] | several | - | - | -
CO2 transporter via diffusion | CO2 [extracellular space] ⇌ CO2 [cytosol] | several | - | none (spontaneous) | -
Cytidine transport in via sodium symport | Cytidine [extracellular space] + Sodium [extracellular space] → Cytidine [cytosol] + Sodium [cytosol] | several | - | WP_067393417.1 | -
M-diaminopimelic acid ABC transport | ATP [cytosol] + H2O [cytosol] + Meso-2,6-Diaminoheptanedioate [extracellular space] → Meso-2,6-Diaminoheptanedioate [cytosol] + ADP [cytosol] + H+ [cytosol] + Phosphate [cytosol] | several | - | - | -
Deoxycytidine transport in via proton symport | Deoxycytidine [extracellular space] + H+ [extracellular space] → Deoxycytidine [cytosol] + H+ [cytosol] | several | - | WP_067393417.1 | -
Deoxyribose transport via ABC system | ATP [cytosol] + H2O [cytosol] + Deoxyribose [extracellular space] → ADP [cytosol] + H+ [cytosol] + Phosphate [cytosol] + Deoxyribose [cytosol] | several | - | - | -
Glyceraldehyde facilitated diffusion | D-Glyceraldehyde [extracellular space] ⇌ D-Glyceraldehyde [cytosol] | several | - | WP_067393684.1 or WP_067394310.1 | -
Glycerol transport via channel | Glycerol [cytosol] ⇌ Glycerol [extracellular space] | several | - | WP_067393684.1 or WP_067394310.1 | -
Guanine reversible transport via proton symport | Guanine [extracellular space] + H+ [extracellular space] → Guanine [cytosol] + H+ [cytosol] | several | - | WP_067390013.1 | -
H2O transport via diffusion | H2O [extracellular space] ⇌ H2O [cytosol] | several | - | WP_067393684.1 (can also be spontaneous) | -
H2St | Hydrogen sulfide [extracellular space] ⇌ Hydrogen sulfide [cytosol] | several | - | none (spontaneous) | -
Hypoxanthine reversible transport via proton symport | H+ [extracellular space] + Hypoxanthine [extracellular space] → H+ [cytosol] + Hypoxanthine [cytosol] | several | - | WP_067390013.1 | -
Potassium reversible transport  via proton symport | H+ [extracellular space] + Potassium [extracellular space] → H+ [cytosol] + Potassium [cytosol] | several | - | WP_067396141.1 or WP_082703226.1 or (WP_067395382.1 and WP_067396141.1) | -
LYStiDF | L-Lysine [extracellular space] ⇌ L-Lysine [cytosol] | several | - | - | -
Maltotetraose transport via ABC system | ATP [cytosol] + H2O [cytosol] + Maltotetraose [extracellular space] → ADP [cytosol] + H+ [cytosol] + Maltotetraose [cytosol] + Phosphate [cytosol] | several | 3.6.3 | WP_067396006.1 and WP_067396008.1 and WP_067396011.1 | -
Sodium proton antiporter  HNA is 11 | Sodium [cytosol] + H+ [extracellular space] → H+ [cytosol] + Sodium [extracellular space] | several | - | WP_067394654.1 | -
Nicotinamide acid uptake | Nicotinamide [extracellular space] → Nicotinamide [cytosol] | several | - | - | -
Ammonia reversible transport | Ammonium [extracellular space] ⇌ Ammonium [cytosol] | several | - | none (spontaneous) | -
Nmntp | H+ [extracellular space] + NMN [extracellular space] → H+ [cytosol] + NMN [cytosol] | several | - | - | -
O2 transport  diffusion | O2 [extracellular space] ⇌ O2 [cytosol] | several | - | none (spontaneous) | -
Phosphate reversible transport via symport | H+ [extracellular space] + Phosphate [extracellular space] ⇌ H+ [cytosol] + Phosphate [cytosol] | several | - | WP_067392258.1 | -
L proline reversible transport via proton symport | H+ [extracellular space] + L-Proline [extracellular space] ⇌ H+ [cytosol] + L-Proline [cytosol] | several | - | WP_067392336.1 | -
Putrescine/ornithine antiporter | Ornithine [cytosol] + Putrescine [extracellular space] ⇌ Putrescine [cytosol] + Ornithine [extracellular space] | several | - | WP_067393180.1 | -
Spermidine transport out via proton antiport | Spermidine [cytosol] + H+ [extracellular space] → H+ [cytosol] + Spermidine [extracellular space] | several | - | WP_067394753.1 | -
Thymidine transport in via sodium symport | Sodium [extracellular space] + Thymidine [extracellular space] → Sodium [cytosol] + Thymidine [cytosol] | several | - | WP_067393417.1 | -
Urea transport via facilitate diffusion | Urea [extracellular space] ⇌ Urea [cytosol] | several | - | WP_067393684.1 or WP_067394310.1 | -
Uridine transport in via proton symport | H+ [extracellular space] + Uridine [extracellular space] → H+ [cytosol] + Uridine [cytosol] | several | - | WP_067393417.1 | -
Uridine transport in via sodium symport | Sodium [extracellular space] + Uridine [extracellular space] → Sodium [cytosol] + Uridine [cytosol] | several | - | WP_067393417.1 | -

Subsystem: Transport, extracellular